MapMan bin: Cell cycle > interphase > DNA replication > preinitiation > CDT1 helicase auxiliary factor
Species: Arabidopsis thaliana
Database: MapMan bin assignment (Mercator4 X4, Ensembl Plants 39)
Identifier: 13.2.2.1.3
Parent bin: Cell cycle > interphase > DNA replication > preinitiation

Genes assigned to this bin (2):
- CDT1A (CDT1-like protein A)
- CDT1B (CDT1-like protein B)
